Organism: Vaccinium macrocarpon
Source: MapMan bin assignment (PLAZA 5.0)

Oxidoreductase (2):
vmacro18411, vmacro22138

Membrane-tethering (2):
vmacro20858 vmacro02148

Protein (2):
vmacro10314 vmacro18378

MapMan bin: Photosynthesis > photophosphorylation > linear electron flow > ferredoxin-NADP reductase (FNR) activity
Identifier: 1.1.5.2
Parent bin: Photosynthesis > photophosphorylation > linear electron flow
Child terms with annotated genes: Photosynthesis > photophosphorylation > linear electron flow > ferredoxin-NADP reductase (FNR) activity > ferredoxin-NADP oxidoreductase (2); Photosynthesis > photophosphorylation > linear electron flow > ferredoxin-NADP reductase (FNR) activity > FNR membrane-tethering (2); Photosynthesis > photophosphorylation > linear electron flow > ferredoxin-NADP reductase (FNR) activity > FNR-regulatory protein (LIR1) (2)
